MapMan bin: Amino acid metabolism > glutamate group amino acid biosynthesis > histidine > phosphoribosyl-formimino-AICAR-phosphate isomerase
Species: Marchantia polymorpha
Database: MapMan bin assignment (MapMan store resource 538)
Identifier: 4.1.2.4
Parent bin: Amino acid metabolism > glutamate group amino acid biosynthesis > histidine

Genes assigned to this bin (2):
- mapoly0011s0027
- mapoly0100s0062
